Pathway: Propanoate metabolism - Pseudothermotoga lettingae
KEGG pathway tle00640
Organism: Pseudothermotoga lettingae (Prokaryotes > Bacteria > Thermotogota > Pseudothermotoga)
Derived from the reference map by orthology, which does not show that the pathway is active here.
Class: Metabolism > Carbohydrate metabolism

[Propanoyl-CoA metabolism, propanoyl-CoA => succinyl-CoA (module M00741, partly present)]
1) Propanoyl-CoA => (S)-Methylmalonyl-CoA. Reaction R01859. No gene is listed for this step.
2) (S)-Methylmalonyl-CoA <=> (R)-Methylmalonyl-CoA. (R)-Methylmalonyl-CoA <=> (S)-Methylmalonyl-CoA (R02765, EC 5.1.99.1). Catalysed by methylmalonyl-CoA/ethylmalonyl-CoA epimerase: Tlet_0178.
3) (R)-Methylmalonyl-CoA <=> Succinyl-CoA (R00833, EC 5.4.99.2). Catalysed by methylmalonyl-CoA mutase, N-terminal domain: Tlet_0705; methylmalonyl-CoA mutase, C-terminal domain: Tlet_0706.

[Further reactions]
  Propanoyl-CoA <=> Propenoyl-CoA. Electron-transferring flavoprotein + Propanoyl-CoA <=> Reduced electron-transferring flavoprotein + Propenoyl-CoA (R04432, EC 1.3.8.1). Catalysed by butyryl-CoA dehydrogenase: Tlet_1831.
  Propanoyl-CoA => 2-Oxobutanoate. 2 Oxidized ferredoxin + 2-Oxobutanoate + CoA <=> 2 Reduced ferredoxin + Propanoyl-CoA + CO2 + 2 H+ (R01199, EC 1.2.7.1). Catalysed by pyruvate ferredoxin oxidoreductase alpha subunit: Tlet_1775; pyruvate ferredoxin oxidoreductase beta subunit: Tlet_1774; pyruvate ferredoxin oxidoreductase delta subunit: Tlet_1776; pyruvate ferredoxin oxidoreductase gamma subunit: Tlet_1777.
  Propanoyl phosphate <=> Propanoyl-CoA. Propanoyl-CoA + Orthophosphate <=> Propanoyl phosphate + CoA (R00921, EC 2.3.1.8). Catalysed by putative phosphotransacetylase: Tlet_1595.
  Enzyme N6-(dihydrolipoyl)lysine => Enzyme N6-(lipoyl)lysine. Enzyme N6-(dihydrolipoyl)lysine + NAD+ <=> Enzyme N6-(lipoyl)lysine + NADH + H+ (R07618, EC 1.8.1.4). Catalysed by dihydrolipoyl dehydrogenase: Tlet_0312.
  Propanoate <=> Propanoyl phosphate. ATP + Propanoate <=> ADP + Propanoyl phosphate (R01353, EC 2.7.2.1). Catalysed by acetate kinase: Tlet_0293.
  Succinate <=> Succinyl-CoA. ATP + Succinate + CoA <=> ADP + Orthophosphate + Succinyl-CoA (R00405, EC 6.2.1.5). Catalysed by succinyl-CoA synthetase alpha subunit: Tlet_1462; succinyl-CoA synthetase beta subunit: Tlet_1461.
  2-Hydroxybutanoic acid <=> 2-Oxobutanoate. 2-Hydroxybutanoic acid + NAD+ <=> 2-Oxobutanoate + NADH + H+ (R01000, EC 1.1.1.27). Catalysed by L-lactate dehydrogenase: Tlet_1246.
  Glycerone phosphate => Methylglyoxal. Glycerone phosphate <=> Methylglyoxal + Orthophosphate (R01016, EC 4.2.3.3). Catalysed by methylglyoxal synthase: Tlet_0313.

[Compounds on the reference map, across all species]
Acetyl-CoA; Succinate; Thiamin diphosphate; Malonyl-CoA; Succinyl-CoA; beta-Alanine; Propanoyl-CoA; 2-Oxobutanoate; Glycerone phosphate; Propanoate; (S)-Lactate; 3-Oxopropanoate; (S)-Lactaldehyde; Propanal; Acrylic acid; Methylglyoxal; Propane-1,2-diol; (S)-Methylmalonyl-CoA; Propynoate; Lactoyl-CoA; Propenoyl-CoA; 3-Hydroxypropanoate; (R)-Methylmalonyl-CoA; Methylmalonate; 2-Methylcitrate; beta-Alanyl-CoA; Propanoyl phosphate; (Z)-But-2-ene-1,2,3-tricarboxylate; (2S,3R)-3-Hydroxybutane-1,2,3-tricarboxylate; Hydroxyacetone; 3-Hydroxypropionyl-CoA; Propane-1-ol; Propionyladenylate; 2-Hydroxybutanoic acid; 3-Oxopropionyl-CoA; (S)-Methylmalonate semialdehyde; Enzyme N6-(lipoyl)lysine; Enzyme N6-(dihydrolipoyl)lysine; 2-(alpha-Hydroxypropyl)thiamine diphosphate; Enzyme N6-(S-propyldihydrolipoyl)lysine; 2-Methyl-trans-aconitate

[Related pathways]
  Glycolysis / Gluconeogenesis; Citrate cycle (TCA cycle); Glycine, serine and threonine metabolism; Cysteine and methionine metabolism; Valine, leucine and isoleucine degradation; beta-Alanine metabolism; Pyruvate metabolism; Pantothenate and CoA biosynthesis
